Pathway: Teichoic acid biosynthesis - Arcobacter roscoffensis
KEGG pathway aros00552
Organism: Arcobacter roscoffensis (Prokaryotes > Bacteria > Campylobacterota > Arcobacter)
Genes are placed on KEGG's reference pathway by orthology. The organism may not use every step.
Class: Metabolism > Glycan biosynthesis and metabolism

Teichoic acids (TAs) are a class of cell surface glycopolymers found in the cell wall of Gram-positive bacteria. They are anionic polymers consisting of glycerol phosphate (GroP) or ribitol phosphate (RboP) repeat units linked by phosphodiester bonds. There are two types of teichoic acids: wall teichoic acid (WTA), which is attached to peptidoglycan by a disaccharide linkage unit, and lipoteichoic acid (LTA), which is attached to the plasma membrane by the Glc-DAG anchor. The repat units of both WTA and LTA may further be modified by glycosyl residues and/or D-alanine esters, generating structural variations.

Reactions
di-trans,poly-cis-Undecaprenyl diphosphate => di-trans,poly-cis-Undecaprenyl phosphate. di-trans,poly-cis-Undecaprenyl diphosphate + H2O <=> di-trans,poly-cis-Undecaprenyl phosphate + Orthophosphate (R05627, EC 3.6.1.27). Catalysed by undecaprenyl-diphosphatase: NJU99_12505.
UDP-N-acetyl-D-glucosamine + di-trans,poly-cis-Undecaprenyl phosphate => N-Acetyl-alpha-D-glucosaminyl-diphospho-ditrans,octacis-undecaprenol. UDP-N-acetyl-D-glucosamine + di-trans,poly-cis-Undecaprenyl phosphate <=> N-Acetyl-alpha-D-glucosaminyl-diphospho-ditrans,octacis-undecaprenol + UMP (R12859, EC 2.7.8.33). Catalysed by UDP-GlcNAc:undecaprenyl-phosphate/decaprenyl-phosphate GlcNAc-1-phosphate transferase: NJU99_11075.
